Hydrogen sulfide biosynthesis in Aeribacillus pallidus

Class: Sulfur metabolism. Proteins placed by automatic annotation (unreviewed entries).

Sub-pathway: sulfite from sulfate
Step 1 of 3: sulfate adenylyltransferase (EC 2.7.7.4). Genes: sat (AZI98_11670, A0A165X7Y7)
  sulfate + ATP + H(+) = adenosine 5'-phosphosulfate + diphosphate [RHEA:18133]
Step 2 of 3: adenylyl-sulfate kinase (EC 2.7.1.25). Genes: cysC (AZI98_11665, A0A165X7W9)
  adenosine 5'-phosphosulfate + ATP = 3'-phosphoadenylyl sulfate + ADP + H(+) [RHEA:24152]
